Organism: Pararhodobacter oceanensis. Proteins placed by automatic annotation (unreviewed entries).

Sub-pathway: pyridoxal 5'-phosphate from pyridoxine 5'-phosphate
Step 1 of 1: pyridoxal 5'-phosphate synthase (EC 1.4.3.5). Genes: pdxH (DDE20_06810, A0A2T8HWK0)
  pyridoxine 5'-phosphate + O2 = pyridoxal 5'-phosphate + H2O2 [RHEA:15149]
  pyridoxamine 5'-phosphate + O2 + H2O = pyridoxal 5'-phosphate + H2O2 + NH4(+) [RHEA:15817]

Pathway: pyridoxal 5'-phosphate salvage (cofactor metabolism) in Pararhodobacter oceanensis.
